Ubiquinone biosynthesis in Brucella anthropi ATCC 49188

Class: Cofactor biosynthesis. Proteins placed by automatic annotation (unreviewed entries).

Member: 4-hydroxybenzoate polyprenyltransferase (EC 2.5.1.39). Genes: ubiA (Oant_0530, A6WWA7)
  all-trans-octaprenyl diphosphate + 4-hydroxybenzoate = 4-hydroxy-3-(all-trans-octaprenyl)benzoate + diphosphate [RHEA:27782]
Other members. Genes: Oant_0957 (A6WXH4), Oant_1318 (A6WYI1), ubiV (Oant_3115, A6X3L9), ubiU (Oant_3116, A6X3M0), Oant_3635 (A6X537)
